Taurine biosynthesis in Lophotis ruficrista

Class: Organosulfur biosynthesis. Proteins placed by automatic annotation (unreviewed entries).

Sub-pathway: hypotaurine from L-cysteine
Step 1 of 2: cysteine dioxygenase (EC 1.13.11.20). Genes: Cdo1 (LOPRUF_R11417, A0A7K8KHP3)
  L-cysteine + O2 = 3-sulfino-L-alanine + H(+) [RHEA:20441]
